Glutathione metabolism in Hymenobacter setariae

Class: Sulfur metabolism. Proteins placed by automatic annotation (unreviewed entries).

Member: gamma-glutamyltransferase (EC 2.3.2.2); glutathione gamma-glutamate hydrolase (EC 3.4.19.13). Genes: ggt (FNT36_21790, A0A558BMT5)
  an N-terminal (5-L-glutamyl)-[peptide] + an alpha-amino acid = 5-L-glutamyl amino acid + an N-terminal L-alpha-aminoacyl-[peptide] [RHEA:23904]
  an S-substituted glutathione + H2O = an S-substituted L-cysteinylglycine + L-glutamate [RHEA:59468]
  glutathione + H2O = L-cysteinylglycine + L-glutamate [RHEA:28807]
